Organism: Medicago truncatula
Source: MapMan bin assignment (PLAZA 5.0)

Genes assigned to this bin (2):
- Medtr3g115370
- Medtr1386s0010

MapMan bin: Redox homeostasis > enzymatic reactive oxygen scavenging > catalase
Identifier: 10.2.2
Parent bin: Redox homeostasis > enzymatic reactive oxygen scavenging
